Organism: Petunia axillaris
Source: MapMan bin assignment (PLAZA 5.0)

Genes assigned to this bin (1):
- Peaxi162Scf00235g00424

MapMan bin: Amino acid metabolism > biosynthesis > glutamate family > histidine > imidazoleglycerol-phosphate synthase
Identifier: 4.1.1.2.5
Parent bin: Amino acid metabolism > biosynthesis > glutamate family > histidine
